MapMan bin: Solute transport > carrier-mediated transport > IT superfamily > DASS family > dicarboxylate:malate antiporter (DIT)
Species: Arabidopsis thaliana
Database: MapMan bin assignment (PLAZA 5.0)
Identifier: 24.2.7.1.2
Parent bin: Solute transport > carrier-mediated transport > IT superfamily > DASS family

Genes assigned to this bin (3):
- DIT2.1 (dicarboxylate transport 2.1)
- DiT2.2 (dicarboxylate transporter 2.2)
- DiT1 (dicarboxylate transporter 1)
